Protein modification > targeting peptide maturation > plastid > plastidial inner envelope protease (AraSP)
Quercus lobata, MapMan bin assignment (PLAZA 5.0)

Identifier: 18.11.3.2
Parent bin: Protein modification > targeting peptide maturation > plastid

Genes assigned to this bin (1):
- ARASP (chloroplastic membrane metalloprotease)
